Organism: Spirodela polyrhiza
Source: MapMan bin assignment (MapMan store resource 545)

Genes assigned to this bin (3):
- spipo13g0040000
- spipo16g0002000
- spipo2g0125400

MapMan bin: Protein homeostasis > proteolysis > metallopeptidase activities > M3-class metalloprotease (Thimet)
Identifier: 19.4.5.1
Parent bin: Protein homeostasis > proteolysis > metallopeptidase activities
